EMBL GEMs Flavobacterium crassostreae LPB0076: Nucleotides and nucleic acids
Organism: Flavobacterium crassostreae LPB0076
3 reactions and 3 genes.
The model file names no subsystems; reactions are grouped by the subsystem or pathway that their identifiers have in BiGG, VMH, KEGG or MetaCyc, so a group may be only a fragment of its pathway.

1. Deoxycytidine kinase (ADADir), EC 2.7.1.145, 2.7.1.213, 2.7.1.74
   ATP + Deoxycytidine => ADP + DCMP + H+  (cytosol)
   Genes: WP_066335306.1

2. Deoxyinosine kinase (DINSK)
   ATP + Deoxyinosine => ADP + DIMP  (cytosol)
   Genes: WP_066336151.1

3. Phosphoribosylaminoimidazole synthetase (PRAIS_1), EC 6.3.3.1
   ATP + 2-(Formamido)-N1-(5-phospho-D-ribosyl)acetamidine => ADP + 5-amino-1-(5-phospho-D-ribosyl)imidazole + H+ + Phosphate  (cytosol)
   Genes: WP_066332084.1

Genes: WP_066335306.1, WP_066336151.1, WP_066332084.1